# Tight junction - Acanthisitta chloris (rifleman)
KEGG pathway achl04530
Organism: Acanthisitta chloris (rifleman) (Eukaryotes > Animals > Birds > Passeriformes)
Genes are placed on KEGG's reference pathway by orthology. The organism may not use every step.
Class: Cellular Processes > Cellular community - eukaryotes

[Interactions and regulation (reference wiring, genes placed by orthology)]
CLDN2 group (CLDN2, CLDN12, CLDN16, CLDN18, CLDN10, CLDN20, CLDN14, CLDN1, 103798997 [CLDN], 103798999 [CLDN], 103802276 [CLDN], 103806243 [CLDN], 103806314 [CLDN], 103807669 [CLDN], 103808172 [CLDN], 103808183 [CLDN], 103809167 [CLDN], 103810620 [CLDN], 103811522 [CLDN]) binds CLDN2 group.
JAM2/JAM3 binds JAM2/JAM3.

[Genes]
CLDN2 (103798542): claudin-2 [K06087]
CLDN12 (103798985): claudin-12 [K06087]
103798997: claudin-22-like [K06087]
103798999: claudin-22-like [K06087]
CLDN16 (103801069): claudin-16 [K06087]
CLDN18 (103801457): claudin-18 [K06087]
103802276: claudin-11 [K06087]
103806243: claudin-3-like [K06087]
103806314: claudin-19-like [K06087]
CLDN10 (103807296): claudin-10 [K06087]
CLDN20 (103807627): claudin-20 [K06087]
103807669: LOW QUALITY PROTEIN: claudin-19-like [K06087]
103808172: claudin-8-like [K06087]
103808183: claudin-8-like [K06087]
103809167: claudin-4-like [K06087]
CLDN14 (103810192): claudin-14 [K06087]
103810620: claudin-16-like [K06087]
103811522: claudin-3-like [K06087]
CLDN1 (103811825): claudin-1 [K06087]
JAM2 (103801632): junctional adhesion molecule [K06735]
JAM3 (103798195): junctional adhesion molecule [K06785]
